EMBL GEMs Paenibacillus darwinianus Br: Pyrimidine catabolism
Organism: Paenibacillus darwinianus Br
3 reactions and 2 genes.
The model file names no subsystems; reactions are grouped by the subsystem or pathway that their identifiers have in BiGG, VMH, KEGG or MetaCyc, so a group may be only a fragment of its pathway.

reaction | equation | compartment | EC | gene rule | PMID
Dihydropyrimidinase (5,6-dihydrouracil) | 5,6-dihydrouracil + H2O → H+ + N-Carbamoyl-beta-alanine | cytosol | 3.5.2.2 | - | -
B-ureidopropionase | 2 H+ + H2O + N-Carbamoyl-beta-alanine → Beta-Alanine + CO2 + Ammonium | cytosol | 3.5.1.6 | WP_036584193.1 | -
Dihydrouracil dehydrogenase (NADP) | 5,6-dihydrouracil + NADP+ ⇌ H+ + NADPH + Uracil | cytosol | 1.3.1.2 | WP_036584197.1 | -

Genes: WP_036584197.1, WP_036584193.1